# Amino acid metabolism > biosynthesis > aspartate family > aspartate-derived amino acids > methionine > transsulfuration pathway > cystathionine beta-lyase

Organism: Lolium perenne
Source: MapMan bin assignment (PLAZA 5.0)

Genes assigned to this bin (1):
- V3.Lp_chr7_0.1G1414

Identifier: 4.1.2.2.6.1.2
Parent bin: Amino acid metabolism > biosynthesis > aspartate family > aspartate-derived amino acids > methionine > transsulfuration pathway
